Fatty acid elongation - Leishmania panamensis
KEGG pathway lpan00062
Organism: Leishmania panamensis (Eukaryotes > Protists > Euglenozoa > Kinetoplasts)
The steps and any description are KEGG's general ones. This genome's genes are matched to them by orthology.
Only part of this genome's gene assignments is listed here.
Class: Metabolism > Lipid metabolism

Reactions
3-Oxoacyl-CoA <=> (3S)-3-Hydroxyacyl-CoA. (3S)-3-Hydroxyacyl-CoA + NAD+ <=> 3-Oxoacyl-CoA + NADH + H+ (R01778, EC 1.1.1.35). Catalysed by 3-hydroxyacyl-CoA dehydrogenase: LPMP_351170.
(3S)-3-Hydroxyacyl-CoA <=> trans-2,3-Dehydroacyl-CoA. (3S)-3-Hydroxyacyl-CoA <=> trans-2,3-Dehydroacyl-CoA + H2O (R02685, EC 4.2.1.17). Catalysed by enoyl-CoA hydratase: LPMP_292330.
3-Oxohexanoyl-CoA <=> (S)-Hydroxyhexanoyl-CoA. (S)-Hydroxyhexanoyl-CoA + NAD+ <=> 3-Oxohexanoyl-CoA + NADH + H+ (R04748, EC 1.1.1.35). Catalysed by 3-hydroxyacyl-CoA dehydrogenase: LPMP_351170.
(S)-Hydroxyhexanoyl-CoA <=> trans-Hex-2-enoyl-CoA. (S)-Hydroxyhexanoyl-CoA <=> trans-Hex-2-enoyl-CoA + H2O (R04749, EC 4.2.1.17). Catalysed by enoyl-CoA hydratase: LPMP_292330.
3-Oxooctanoyl-CoA <=> (S)-3-Hydroxyoctanoyl-CoA. (S)-3-Hydroxyoctanoyl-CoA + NAD+ <=> 3-Oxooctanoyl-CoA + NADH + H+ (R04745, EC 1.1.1.35). Catalysed by 3-hydroxyacyl-CoA dehydrogenase: LPMP_351170.
(S)-3-Hydroxyoctanoyl-CoA <=> trans-Oct-2-enoyl-CoA. (S)-3-Hydroxyoctanoyl-CoA <=> trans-Oct-2-enoyl-CoA + H2O (R04746, EC 4.2.1.17). Catalysed by enoyl-CoA hydratase: LPMP_292330.
3-Oxodecanoyl-CoA <=> (S)-Hydroxydecanoyl-CoA. (S)-Hydroxydecanoyl-CoA + NAD+ <=> 3-Oxodecanoyl-CoA + NADH + H+ (R04743, EC 1.1.1.35). Catalysed by 3-hydroxyacyl-CoA dehydrogenase: LPMP_351170.
(S)-Hydroxydecanoyl-CoA <=> trans-Dec-2-enoyl-CoA. (S)-Hydroxydecanoyl-CoA <=> trans-Dec-2-enoyl-CoA + H2O (R04744, EC 4.2.1.17). Catalysed by enoyl-CoA hydratase: LPMP_292330.
3-Oxododecanoyl-CoA <=> (S)-3-Hydroxydodecanoyl-CoA. (S)-3-Hydroxydodecanoyl-CoA + NAD+ <=> 3-Oxododecanoyl-CoA + NADH + H+ (R04741, EC 1.1.1.35). Catalysed by 3-hydroxyacyl-CoA dehydrogenase: LPMP_351170.
(S)-3-Hydroxydodecanoyl-CoA <=> 2-trans-Dodecenoyl-CoA. (S)-3-Hydroxydodecanoyl-CoA <=> 2-trans-Dodecenoyl-CoA + H2O (R04170, EC 4.2.1.17). Catalysed by enoyl-CoA hydratase: LPMP_292330.
3-Oxotetradecanoyl-CoA <=> (S)-3-Hydroxytetradecanoyl-CoA. (S)-3-Hydroxytetradecanoyl-CoA + NAD+ <=> 3-Oxotetradecanoyl-CoA + NADH (R04739, EC 1.1.1.35). Catalysed by 3-hydroxyacyl-CoA dehydrogenase: LPMP_351170.
(S)-3-Hydroxytetradecanoyl-CoA <=> trans-Tetradec-2-enoyl-CoA. (S)-3-Hydroxytetradecanoyl-CoA <=> trans-Tetradec-2-enoyl-CoA + H2O (R04740, EC 4.2.1.17). Catalysed by enoyl-CoA hydratase: LPMP_292330.
3-Oxopalmitoyl-CoA <=> (S)-3-Hydroxyhexadecanoyl-CoA. (S)-3-Hydroxyhexadecanoyl-CoA + NAD+ <=> 3-Oxopalmitoyl-CoA + NADH + H+ (R04737, EC 1.1.1.35). Catalysed by 3-hydroxyacyl-CoA dehydrogenase: LPMP_351170.
(S)-3-Hydroxyhexadecanoyl-CoA <=> trans-Hexadec-2-enoyl-CoA. (S)-3-Hydroxyhexadecanoyl-CoA <=> trans-Hexadec-2-enoyl-CoA + H2O (R04738, EC 4.2.1.17). Catalysed by enoyl-CoA hydratase: LPMP_292330.
Malonyl-CoA + Very-long-chain acyl-CoA => Very-long-chain 3-oxoacyl-CoA. Very-long-chain acyl-CoA + Malonyl-CoA <=> Very-long-chain 3-oxoacyl-CoA + CO2 + CoA (R10825, EC 2.3.1.199). Catalysed by elongation of very long chain fatty acids protein 4: LPMP_321230.
Very-long-chain trans-2,3-dehydroacyl-CoA => Long-chain acyl-CoA. Very-long-chain acyl-CoA + NADP+ <=> Very-long-chain trans-2,3-dehydroacyl-CoA + NADPH + H+ (R10828, EC 1.3.1.93). Catalysed by very-long-chain enoyl-CoA reductase: ENCR (LPMP_251850).
